A KEGG organism pathway
Organism: Acidianus manzaensis (Prokaryotes > Archaea > Thermoproteota > Acidianus)
Derived from the reference map by orthology, which does not show that the pathway is active here.

[Reaction sequence 1 (genes listed for only part of it)]
1. Glycine + NAD+ => ADP-5-ethyl-4-methylthiazole-2-carboxylate. NAD+ + Glycine + Hydrogen sulfide <=> Nicotinamide + ADP-5-ethyl-4-methylthiazole-2-carboxylate + 3 H2O (R12026, EC 2.4.2.59). Catalysed by sulfide-dependent adenosine diphosphate thiazole synthase: B6F84_06895.
2. ADP-5-ethyl-4-methylthiazole-2-carboxylate => 2-(2-Carboxy-4-methylthiazol-5-yl)ethyl phosphate. Reaction R10711. No gene is listed for this step.
3. New starting compound: Aminoimidazole ribotide => 4-Amino-2-methyl-5-(phosphooxymethyl)pyrimidine. Aminoimidazole ribotide + S-Adenosyl-L-methionine <=> 4-Amino-2-methyl-5-(phosphooxymethyl)pyrimidine + 5'-Deoxyadenosine + L-Methionine + Formate + CO (R03472, EC 4.1.99.17). Catalysed by phosphomethylpyrimidine synthase: B6F84_10140.
4. 4-Amino-2-methyl-5-(phosphooxymethyl)pyrimidine => 4-Amino-5-hydroxymethyl-2-methylpyrimidine diphosphate. ATP + 4-Amino-2-methyl-5-(phosphooxymethyl)pyrimidine <=> ADP + 4-Amino-5-hydroxymethyl-2-methylpyrimidine diphosphate (R04509, EC 2.7.4.7). Catalysed by hydroxymethylpyrimidine kinase / phosphomethylpyrimidine kinase / thiamine-phosphate diphosphorylase: B6F84_03170.
5. 4-Amino-5-hydroxymethyl-2-methylpyrimidine diphosphate + 2-(2-Carboxy-4-methylthiazol-5-yl)ethyl phosphate => Thiamin monophosphate. 4-Amino-5-hydroxymethyl-2-methylpyrimidine diphosphate + 2-(2-Carboxy-4-methylthiazol-5-yl)ethyl phosphate <=> Thiamin monophosphate + Diphosphate + CO2 (R10712, EC 2.5.1.3). Catalysed by hydroxymethylpyrimidine kinase / phosphomethylpyrimidine kinase / thiamine-phosphate diphosphorylase: B6F84_03170; thiamine-phosphate diphosphorylase: B6F84_02125.
6. Thiamin monophosphate => Thiamin diphosphate. ATP + Thiamin monophosphate <=> ADP + Thiamin diphosphate (R00617, EC 2.7.4.16). Catalysed by thiamine-monophosphate kinase: B6F84_07255.

[Reaction sequence 2 (genes listed for only part of it)]
1. 5-(2-Hydroxyethyl)-4-methylthiazole => 4-Methyl-5-(2-phosphooxyethyl)thiazole. Reaction R04448. No gene is listed for this step.
2. New starting compound: 4-Amino-5-hydroxymethyl-2-methylpyrimidine => 4-Amino-2-methyl-5-(phosphooxymethyl)pyrimidine. ATP + 4-Amino-5-hydroxymethyl-2-methylpyrimidine <=> ADP + 4-Amino-2-methyl-5-(phosphooxymethyl)pyrimidine (R03471, EC 2.7.1.49). Catalysed by hydroxymethylpyrimidine kinase / phosphomethylpyrimidine kinase / thiamine-phosphate diphosphorylase: B6F84_03170.
3. 4-Amino-2-methyl-5-(phosphooxymethyl)pyrimidine => 4-Amino-5-hydroxymethyl-2-methylpyrimidine diphosphate. Reaction R04509 (B6F84_03170), as in step 4 of reaction sequence 1.
4. 4-Amino-5-hydroxymethyl-2-methylpyrimidine diphosphate + 4-Methyl-5-(2-phosphooxyethyl)thiazole => Thiamin monophosphate. 4-Amino-5-hydroxymethyl-2-methylpyrimidine diphosphate + 4-Methyl-5-(2-phosphooxyethyl)thiazole <=> Diphosphate + Thiamin monophosphate (R03223, EC 2.5.1.3). Catalysed by hydroxymethylpyrimidine kinase / phosphomethylpyrimidine kinase / thiamine-phosphate diphosphorylase: B6F84_03170; thiamine-phosphate diphosphorylase: B6F84_02125.

[Further reactions]
* Adenylyl-[sulfur-carrier protein] => Thiocarboxy-[sulfur-carrier protein]. [Enzyme]-S-sulfanylcysteine + Adenylyl-[sulfur-carrier protein] + Reduced acceptor <=> AMP + Thiocarboxy-[sulfur-carrier protein] + [Enzyme]-cysteine + Acceptor (R07461, EC 2.8.1.4). Catalysed by tRNA uracil 4-sulfurtransferase: B6F84_01930.
* Thiamin diphosphate => Thiamin triphosphate. Thiamin diphosphate + ADP <=> Thiamin triphosphate + AMP (R11319, EC 2.7.4.3). Catalysed by adenylate kinase: B6F84_07845.
* Thiamine => 4-Amino-5-hydroxymethyl-2-methylpyrimidine + 5-(2-Hydroxyethyl)-4-methylthiazole. Thiamine + H2O <=> 4-Amino-5-hydroxymethyl-2-methylpyrimidine + 5-(2-Hydroxyethyl)-4-methylthiazole + H+ (R02133, EC 3.5.99.2). Catalysed by thiaminase (transcriptional activator TenA): B6F84_01735, B6F84_02235.
* 4-Amino-5-aminomethyl-2-methylpyrimidine => 4-Amino-5-hydroxymethyl-2-methylpyrimidine. 4-Amino-5-aminomethyl-2-methylpyrimidine + H2O <=> 4-Amino-5-hydroxymethyl-2-methylpyrimidine + Ammonia (R09993, EC 3.5.99.2). Catalysed by thiaminase (transcriptional activator TenA): B6F84_01735, B6F84_02235.

This pathway is Thiamine metabolism - Acidianus manzaensis.
KEGG pathway aman00730
Class: Metabolism > Metabolism of cofactors and vitamins

[Modules complete in this genome]
* Thiamine biosynthesis, archaea, AIR (+ NAD+) => TMP/TPP (M00896)
